# Canavan Disease (SMP0120461, PW121712)

Organism: Mus musculus
Category: Metabolite Pathway / Disease
Propagated by homology from PW000093

## Steps
1. Oxygen + Water + D-Aspartic acid <=> Ammonia + Hydrogen peroxide + Oxalacetic acid; catalysed by D-aspartate oxidase (Ddo); EC 1.4.3.1; in Peroxisome
2. Water + N-Acetyl-L-aspartic acid <=> L-Aspartic acid + Acetic acid; catalysed by Aspartoacylase (Aspa); EC 3.5.1.15; in Cytoplasm
3. L-Aspartic acid + Inosinic acid + Guanosine triphosphate <=> Adenylsuccinic acid + Phosphate + Guanosine diphosphate; catalysed by Adenylosuccinate synthetase isozyme 1 (Adss2); EC 6.3.4.4; in Cytoplasm
4. Adenylsuccinic acid <=> Fumaric acid + Adenosine monophosphate; catalysed by Adenylosuccinate lyase (Adsl); EC 4.3.2.2; in Cytoplasm
5. L-Aspartic acid + Carbamoyl phosphate <=> Phosphate + Ureidosuccinic acid; catalysed by CAD protein (Cad); in Cytoplasm
6. L-Aspartic acid + Water + Adenosine triphosphate + L-Glutamine <=> Adenosine monophosphate + L-Glutamic acid + L-Asparagine + Pyrophosphate; catalysed by Asparagine synthetase [glutamine-hydrolyzing] (Asns); EC 6.3.5.4; in Cytoplasm
7. Adenosine triphosphate + L-Asparagine + tRNA(Asn) <=> Adenosine monophosphate + L-Asparaginyl-tRNA(Asn) + Pyrophosphate; catalysed by Asparagine--tRNA ligase, cytoplasmic (Nars1); EC 6.1.1.22; in Cytoplasm
8. L-Asparagine + Water => Ammonia + L-Aspartic acid; catalysed by Threonine aspartase 1 (Tasp1); in Lysosome
9. L-Aspartic acid => Carbon dioxide + β-Alanine; catalysed by Glutamate decarboxylase 1 (Gad1); EC 4.1.1.15; in Cytoplasm
10. Oxoglutaric acid + β-Alanine => L-Glutamic acid + Malonic semialdehyde; catalysed by 4-aminobutyrate aminotransferase, mitochondrial (Abat); in Mitochondrion
11. L-Aspartic acid + Adenosine triphosphate + tRNA(Asp) <=> Adenosine monophosphate + L-Aspartyl-tRNA(Asp) + Pyrophosphate; catalysed by Aspartate--tRNA ligase, cytoplasmic (Dars1); EC 6.1.1.12; in Cytoplasm
12. Water + Oxygen + L-Aspartic acid <=> Oxalacetic acid + Hydrogen peroxide + Ammonia; catalysed by Amine oxidase [flavin-containing] B (Maob); EC 1.4.3.2; in Lysosome
13. L-Aspartic acid + Citrulline + Adenosine triphosphate => Adenosine monophosphate + Argininosuccinic acid + Pyrophosphate; catalysed by Argininosuccinate synthase (Ass1); EC 6.3.4.5; in Cytoplasm
14. 2 Argininosuccinic acid => Fumaric acid + L-Arginine; catalysed by Argininosuccinate lyase (Asl); EC 4.3.2.1; in Cytoplasm

## Linked pathways
Histidine Metabolism (SMP0000044) via L-Aspartic acid; Nicotinate and Nicotinamide Metabolism (SMP0000048) via L-Aspartic acid; Pyrimidine Metabolism (SMP0000046) via β-Alanine; Urea Cycle (SMP0000059) via L-Aspartic acid, Citrulline; beta-Alanine Metabolism (SMP0000007) via L-Aspartic acid; Glycine and Serine Metabolism (SMP0000004) via L-Aspartic acid; Arginine and Proline Metabolism (SMP0000020) via L-Aspartic acid; Pantothenate and CoA Biosynthesis (SMP0000027) via β-Alanine

## Proteins
Adenylosuccinate lyase (Adsl, P54822); Adenylosuccinate synthetase isozyme 2 (Adss2, P46664); Asparagine--tRNA ligase, cytoplasmic (Nars1, Q8BP47); Amine oxidase [flavin-containing] B (Maob, Q8BW75); CAD protein (Cad, B2RQC6); Asparagine synthetase [glutamine-hydrolyzing] (Asns, Q61024); Glutamate decarboxylase 1 (Gad1, P48318); 4-aminobutyrate aminotransferase, mitochondrial (Abat, P61922); Aspartate--tRNA ligase, cytoplasmic (Dars1, Q922B2); Argininosuccinate lyase (Asl, Q91YI0); Aspartoacylase (Aspa, Q8R3P0); D-aspartate oxidase (Ddo, Q922Z0); Argininosuccinate synthase (Ass1, P16460); Threonine aspartase 1 (Tasp1, Q8R1G1)

## Metabolites
Acetic acid; Adenosine monophosphate; Adenosine triphosphate; Adenylsuccinic acid; Ammonia; Argininosuccinic acid; Carbamoyl phosphate; Carbon dioxide; Citrulline; D-Aspartic acid; Fumaric acid; Guanosine diphosphate; Guanosine triphosphate; Hydrogen peroxide; Inosinic acid; L-Arginine; L-Asparagine; L-Aspartic acid; L-Glutamic acid; L-Glutamine; Malonic semialdehyde; N-Acetyl-L-aspartic acid; Oxalacetic acid; Oxoglutaric acid; Oxygen; Phosphate; Pyrophosphate; Ureidosuccinic acid; Water; β-Alanine

## Summary
Canavan Disease (Canavan-Van Bogaert-Bertrand Disease; Aminoacylase 2 Deficiency; Spongy Degeneration of the Central Nervous System; Aspartoacylase Deficiency; ASP Deficiency; ACY2 Deficiency; ASPA) is a rare autosomal recessive disease caused by a defect in the ASPA gene which codes for aspartoacylase. A deficiency in this enzyme results in accumulation of N-Acetyl-L-aspartic acid in plasma, spinal fluid, and urine. Symptoms, which present at birth, include myclonus, irritability, hypotonia, motor retardation, and poor head control. The neurological complications are due to demyelination of neurons and leukodystrophy. Premature death often results, though lithium citrate can be used as a treatment.

## References
PMID 28613566, PMID 10894262, PMID 16141072, PMID 15489334, PMID 21183079, PMID 12106047, PMID 11471062, PMID 1708740, PMID 12060739